Organism: Flavobacterium beibuense. Proteins placed by automatic annotation (unreviewed entries).

Sub-pathway: L-serine from 3-phospho-D-glycerate
Step 2 of 3: phosphoserine transaminase (EC 2.6.1.52). Genes: serC (NU09_0576, A0A444WGP6)
  O-phospho-L-serine + 2-oxoglutarate = 3-phosphooxypyruvate + L-glutamate [RHEA:14329]
  4-(phosphooxy)-L-threonine + 2-oxoglutarate = (R)-3-hydroxy-2-oxo-4-phosphooxybutanoate + L-glutamate [RHEA:16573]

Pathway: L-serine biosynthesis (amino-acid biosynthesis) in Flavobacterium beibuense.
